Viral life cycle - HIV-1 - Flavobacterium plurextorum
KEGG pathway fplu03250
Organism: Flavobacterium plurextorum (Prokaryotes > Bacteria > Bacteroidota > Flavobacterium)
Derived from the reference map by orthology, which does not show that the pathway is active here.
Class: Genetic Information Processing > Information processing in viruses

## Genes
  NLG42_11480: peptidylprolyl isomerase [K03767; EC 5.2.1.8]
